Photosystem I in Stigmatella aurantiaca DW43-1

Genome GCF_000165485.1 (Myxococcota); 2 of 17 orthologous groups present.

- Ycf3, Photosystem I assembly protein Ycf3, contains TPR repeats (COG5713): STAUR_RS22340 (WP_013376314.1, 263 aa), STAUR_RS31660 (WP_002614983.1, 1034 aa), STAUR_RS33170 (WP_002614945.1, 841 aa)
- Ycf37, Photosystem I assembly protein Ycf37, contains TPR repeats (COG5714): STAUR_RS01280 (WP_002618245.1, 1065 aa), STAUR_RS01490 (WP_002612331.1, 1201 aa), STAUR_RS03675 (WP_002612748.1, 1057 aa), STAUR_RS07115 (WP_013374685.1, 1066 aa), STAUR_RS12185 (WP_148273589.1, 1516 aa), STAUR_RS16480 (WP_002617717.1, 433 aa), STAUR_RS24060 (WP_013376502.1, 837 aa)
Not found in this genome: PsaA (COG5701), PsaB (COG5702), PsaC (COG5703), PsaD (COG5704), PsaE (COG5705), PsaF (COG5706), PsaI (COG5707), PsaJ (COG5708), PsaK (COG5709), PsaL (COG5710), PsaM (COG5711), Ycf4 (COG5712), Ycf33 (COG5715), LHCA5 (COG5743), PsaX (COG5745)
